Protoheme biosynthesis in Mucilaginibacter psychrotolerans

Class: Porphyrin-containing compound metabolism. Proteins placed by automatic annotation (unreviewed entries).

Sub-pathway: protoheme from protoporphyrin-IX
Step 1 of 1: protoporphyrin ferrochelatase (EC 4.98.1.1); coproporphyrin ferrochelatase (EC 4.99.1.9). Genes: hemH (E2R66_01975, A0A4Y8SR81)
  heme b + 2 H(+) = protoporphyrin IX + Fe(2+) [RHEA:22584]
  Fe-coproporphyrin III + 2 H(+) = coproporphyrin III + Fe(2+) [RHEA:49572]
